A KEGG organism pathway
Organism: Chryseobacterium sp. StRB126 (Prokaryotes > Bacteria > Bacteroidota > Chryseobacterium)
Genes are placed on KEGG's reference pathway by orthology. The organism may not use every step.

Reactions
  Succinate + Quinone => Fumarate + Hydroquinone. Quinone + Succinate <=> Hydroquinone + Fumarate (R02164, EC 1.3.5.1). Catalysed by succinate dehydrogenase flavoprotein subunit: CHSO_3902, CHSO_4475; succinate dehydrogenase iron-sulfur subunit: frdB2 (CHSO_3903), CHSO_4474; succinate dehydrogenase cytochrome b subunit: CHSO_3901, CHSO_4476.
  Ubiquinone + NADH + H+ => Ubiquinol + NAD+. Ubiquinone + NADH + H+ + 4 H+ <=> Ubiquinol + NAD+ + 4 H+ (R11945, EC 7.1.1.2). Catalysed by NADH-quinone oxidoreductase subunit A: CHSO_0890; NADH-quinone oxidoreductase subunit B: CHSO_0889; NADH-quinone oxidoreductase subunit D: CHSO_0887; NADH-quinone oxidoreductase subunit E: CHSO_0886; NADH-quinone oxidoreductase subunit F: CHSO_0885; NADH-quinone oxidoreductase subunit G: CHSO_0883; NADH-quinone oxidoreductase subunit H: CHSO_0882; NADH-quinone oxidoreductase subunit I: CHSO_0881; NADH-quinone oxidoreductase subunit J: CHSO_0880; NADH-quinone oxidoreductase subunit K: CHSO_0879; NADH-quinone oxidoreductase subunit L: CHSO_0878; NADH-quinone oxidoreductase subunit M: CHSO_0877.

Other genes on the map
  cyc2 (CHSO_1718): cytochrome c551/c552 [K08738]
  CHSO_1723: cytochrome bd ubiquinol oxidase subunit II [K00426; EC 7.1.1.7]
  cydA (CHSO_1724): cytochrome d ubiquinol oxidase subunit I [K00425; EC 7.1.1.7]
  CHSO_2338: inorganic pyrophosphatase [K01507; EC 3.6.1.1]
  atpC (CHSO_2729): ATP synthase F1 sector epsilon subunit [K02114]
  atpD (CHSO_2730): ATP synthase F1 sector beta subunit [K02112; EC 7.1.2.2, 7.2.2.1]
  atpG (CHSO_2812): ATP synthase F1 sector gamma subunit [K02115]
  atpA (CHSO_2813): ATP synthase F1 sector alpha subunit [K02111; EC 7.1.2.2, 7.2.2.1]
  atpH (CHSO_2814): ATP synthase F1 sector delta subunit [K02113]
  CHSO_2815: F-type H+-transporting ATPase subunit b [K02109]
  CHSO_2816: F-type H+-transporting ATPase subunit c [K02110]
  atpB (CHSO_2817): ATP synthase subunit a [K02108]
  ppa2 (CHSO_3387): inorganic pyrophosphatase [K01507; EC 3.6.1.1]
  CHSO_3928: polyphosphate kinase [K00937; EC 2.7.4.1]
  CHSO_4243: NADH:quinone reductase (non-electrogenic) [K03885; EC 1.6.5.9]
  ccoNO (CHSO_4299): cytochrome c oxidase [K15862; EC 7.1.1.9]
  CHSO_4300: cytochrome c oxidase cbb3-type subunit III [K00406]
  ccoNO2 (CHSO_4724): cytochrome c oxidase [K15862; EC 7.1.1.9]
  CHSO_4727: cytochrome c oxidase cbb3-type subunit III [K00406]

Compounds on the reference map, across all species
H2O; ATP; NAD+; NADH; Oxygen; ADP; Orthophosphate; Diphosphate; Succinate; H+; Fumarate; Triphosphate

Name of this pathway: Oxidative phosphorylation - Chryseobacterium sp. StRB126
KEGG pathway chz00190
Class: Metabolism > Energy metabolism

Modules complete in this genome
  F-type ATPase, prokaryotes and chloroplasts (M00157)
